MapMan bin: RNA processing > organelle machinery > RNA modification > C-to-U RNA editing > PPR-type RNA editing factor activities > RNA editing factor (DOT4)
Species: Secale cereale
Database: MapMan bin assignment (PLAZA 5.0)
Identifier: 16.11.3.3.4.59
Parent bin: RNA processing > organelle machinery > RNA modification > C-to-U RNA editing > PPR-type RNA editing factor activities

Genes assigned to this bin (1):
- GWHGASIY014293
